# Lysine biosynthesis - Georgenia wutianyii
KEGG pathway gez00300
Organism: Georgenia wutianyii (Prokaryotes > Bacteria > Actinomycetota > Georgenia)
Projected from a reference pathway through KEGG orthologs, so not all of it need apply to this organism.
Only part of this genome's gene assignments is listed here.
Class: Metabolism > Amino acid metabolism

Lysine biosynthesis, succinyl-DAP pathway, aspartate => lysine (module M00016, complete in this genome)
Step 1: L-Aspartate => 4-Phospho-L-aspartate. ATP + L-Aspartate <=> ADP + 4-Phospho-L-aspartate (R00480, EC 2.7.2.4). Catalysed by aspartate kinase: FE251_00880.
Step 2: 4-Phospho-L-aspartate => L-Aspartate 4-semialdehyde. L-Aspartate 4-semialdehyde + Orthophosphate + NADP+ <=> 4-Phospho-L-aspartate + NADPH + H+ (R02291, EC 1.2.1.11). Catalysed by aspartate-semialdehyde dehydrogenase: FE251_00885.
Step 3: L-Aspartate 4-semialdehyde => (2S,4S)-4-Hydroxy-2,3,4,5-tetrahydrodipicolinate. L-Aspartate 4-semialdehyde + Pyruvate <=> (2S,4S)-4-Hydroxy-2,3,4,5-tetrahydrodipicolinate + H2O (R10147, EC 4.3.3.7). Catalysed by 4-hydroxy-tetrahydrodipicolinate synthase: dapA (FE251_05105).
Step 4: (2S,4S)-4-Hydroxy-2,3,4,5-tetrahydrodipicolinate => 2,3,4,5-Tetrahydrodipicolinate. 2,3,4,5-Tetrahydrodipicolinate + NAD+ + H2O <=> (2S,4S)-4-Hydroxy-2,3,4,5-tetrahydrodipicolinate + NADH + H+ (R04198, EC 1.17.1.8). Catalysed by 4-hydroxy-tetrahydrodipicolinate reductase: FE251_05090. Alternatively: 2,3,4,5-Tetrahydrodipicolinate + NADP+ + H2O <=> (2S,4S)-4-Hydroxy-2,3,4,5-tetrahydrodipicolinate + NADPH + H+ (R04199, EC 1.17.1.8). Catalysed by 4-hydroxy-tetrahydrodipicolinate reductase: FE251_05090.
Step 5: 2,3,4,5-Tetrahydrodipicolinate => N-Succinyl-2-L-amino-6-oxoheptanedioate. Succinyl-CoA + 2,3,4,5-Tetrahydrodipicolinate + H2O <=> CoA + N-Succinyl-2-L-amino-6-oxoheptanedioate (R04365, EC 2.3.1.117). Catalysed by 2,3,4,5-tetrahydropyridine-2,6-dicarboxylate N-succinyltransferase: dapD (FE251_02725).
Step 6: N-Succinyl-2-L-amino-6-oxoheptanedioate <=> N-Succinyl-LL-2,6-diaminoheptanedioate. N-Succinyl-LL-2,6-diaminoheptanedioate + 2-Oxoglutarate <=> N-Succinyl-2-L-amino-6-oxoheptanedioate + L-Glutamate (R04475, EC 2.6.1.17). Catalysed by acetylornithine/N-succinyldiaminopimelate aminotransferase: FE251_10625; N-succinyldiaminopimelate aminotransferase: FE251_11390.
Step 7: N-Succinyl-LL-2,6-diaminoheptanedioate => LL-2,6-Diaminoheptanedioate. N-Succinyl-LL-2,6-diaminoheptanedioate + H2O <=> Succinate + LL-2,6-Diaminoheptanedioate (R02734, EC 3.5.1.18). Catalysed by succinyl-diaminopimelate desuccinylase: FE251_03970.
Step 8: LL-2,6-Diaminoheptanedioate <=> meso-2,6-Diaminoheptanedioate (R02735, EC 5.1.1.7). Catalysed by diaminopimelate epimerase: FE251_05205.
Step 9: meso-2,6-Diaminoheptanedioate => L-Lysine. meso-2,6-Diaminoheptanedioate <=> L-Lysine + CO2 (R00451, EC 4.1.1.20). Catalysed by diaminopimelate decarboxylase: lysA (FE251_12270).

Further reactions
- meso-2,6-Diaminoheptanedioate => UDP-N-acetylmuramoyl-L-alanyl-gamma-D-glutamyl-meso-2,6-diaminopimelate. ATP + UDP-N-acetylmuramoyl-L-alanyl-D-glutamate + meso-2,6-Diaminoheptanedioate <=> ADP + Orthophosphate + UDP-N-acetylmuramoyl-L-alanyl-gamma-D-glutamyl-meso-2,6-diaminopimelate (R02788, EC 6.3.2.13). Catalysed by UDP-N-acetylmuramoyl-L-alanyl-D-glutamate--2,6-diaminopimelate ligase: FE251_09845.
- UDP-N-acetylmuramoyl-L-alanyl-gamma-D-glutamyl-meso-2,6-diaminopimelate => UDP-N-acetylmuramoyl-L-alanyl-D-glutamyl-6-carboxy-L-lysyl-D-alanyl-D-alanine. ATP + UDP-N-acetylmuramoyl-L-alanyl-gamma-D-glutamyl-meso-2,6-diaminopimelate + D-Alanyl-D-alanine <=> ADP + Orthophosphate + UDP-N-acetylmuramoyl-L-alanyl-D-glutamyl-6-carboxy-L-lysyl-D-alanyl-D-alanine (R04617, EC 6.3.2.10). Catalysed by UDP-N-acetylmuramoyl-tripeptide--D-alanyl-D-alanine ligase: FE251_05330.
- L-Homoserine <=> L-Aspartate 4-semialdehyde. L-Homoserine + NAD+ <=> L-Aspartate 4-semialdehyde + NADH + H+ (R01773, EC 1.1.1.3). Catalysed by homoserine dehydrogenase: FE251_12260.
- L-Homoserine <=> L-Aspartate 4-semialdehyde. L-Homoserine + NADP+ <=> L-Aspartate 4-semialdehyde + NADPH + H+ (R01775, EC 1.1.1.3). Catalysed by homoserine dehydrogenase: FE251_12260.

Modules complete in this genome
- Lysine biosynthesis, succinyl-DAP pathway, aspartate => lysine (M00016)
